Organism: Geodermatophilus sabuli. Proteins placed by automatic annotation (unreviewed entries).

Sub-pathway: N-formimidoyl-L-glutamate from L-histidine
Step 1 of 3: histidine ammonia-lyase (EC 4.3.1.3). Genes: SAMN06893097_111203 (A0A285EI56)
  L-histidine = trans-urocanate + NH4(+) [RHEA:21232]
Step 2 of 3: urocanate hydratase (EC 4.2.1.49). Genes: hutU (SAMN06893097_111202, A0A285EKT9)
  4-imidazolone-5-propanoate = trans-urocanate + H2O [RHEA:13101]
Step 3 of 3: imidazolonepropionase (EC 3.5.2.7). Genes: hutI (SAMN06893097_111199, A0A285EIJ0)
  4-imidazolone-5-propanoate + H2O = N-formimidoyl-L-glutamate [RHEA:23660]

Pathway: L-histidine degradation into L-glutamate (amino-acid degradation) in Geodermatophilus sabuli.
